Organism: Cellulomonas xylanilytica. Proteins placed by automatic annotation (unreviewed entries).

Sub-pathway: (S)-malate from isocitrate
Step 2 of 2: malate synthase (EC 2.3.3.9). Genes: aceB (CXY01_35390, A0A510V824)
  glyoxylate + acetyl-CoA + H2O = (S)-malate + CoA + H(+) [RHEA:18181]

Pathway: glyoxylate cycle (carbohydrate metabolism) in Cellulomonas xylanilytica.
